MapMan bin: RNA biosynthesis > RNA polymerase II-dependent transcription > transcription co-activation > TAF module shared with SAGA/TFIId complexes > component TAF12
Species: Oryza sativa ssp. indica
Database: MapMan bin assignment (PLAZA 5.0)
Identifier: 15.3.4.1.5
Parent bin: RNA biosynthesis > RNA polymerase II-dependent transcription > transcription co-activation > TAF module shared with SAGA/TFIId complexes

Genes assigned to this bin (2):
- OsR498G0102328000.01
- OsR498G0102372800.01
